Carbohydrate-active enzymes of one genome, by CAZy family (JGI protein ids).
Glycoside Hydrolases (GH) in 181 proteins; GlycosylTransferases (GT) in 86 proteins; Polysaccharide Lyases (PL) in 8 proteins; Carbohydrate Esterases (CE) in 17 proteins; Auxiliary Activitys (AA) in 59 proteins; Carbohydrate-Binding Modules (CBM) in 26 proteins

GH1
  633647
  545113
  571807
  109877
GH2
  427335
  656099
  689152
GH3
  545337
  535024
  682049
  48868
  674694
  546153
  657501
  110001
  540656
  534068
  882
  582278
  675372
  612474
GH5
  13943
  571052
  252412
  594228
  670351
  296818
  173070
  598292
  632051
  341180
GH6
  651239
GH7
  132277
GH10
  587653
GH12
  587615
  167564
  625389
GH13
  225181
  548778
GH13+GH133
  314596
GH15
  653992
GH15+CBM20
  533467
GH16
  652708
  42215
  635498
  512506
  47736
  52424
  592733
  659707
  638287
  130793
  575932
  612376
  97708
  328198
  98916
  513576
  601847
  653174
GH17
  530280
  188491
  657124
  598790
  438652
  378007
GH18
  441641
  635602
  531619
  539318
  270935
GH18+CBM18
  687605
GH20
  657595
  594703
GH27
  455371
GH28
  470014
  379385
  633045
  261117
  359747
GH29
  604798
GH31
  569416
  650810
  566330
  543030
  681393
  191653
  634311
GH32
  584335
  541113
GH35
  588635
  533945
GH36
  260489
GH37
  589775
  629684
GH38
  608740
GH43
  635550
  452866
  652044
  637961
  84715
  655095
  635814
  574331
GH43+CBM35
  560587
GH43+CBM91
  542956
GH45
  533601
  615407
GH47
  46726
  276006
  372970
  579223
  581110
  670379
  580022
  451267
  603585
GH51
  632670
  542043
GH53
  640065
GH55
  591566
  443723
  590758
GH63
  565358
GH64
  633602
GH71
  613915
  394352
  225289
GH72
  106304
  605916
  613225
GH72+CBM43
  626364
GH76
  671658
  272568
  630397
  653223
  236373
GH78
  671154
  347497
  672737
GH79
  684810
  652579
  182255
  529757
  618919
GH81
  653203
GH89
  98736
GH92
  680982
  664601
  257921
  536620
  633764
  643538
GH93
  468142
  539167
GH105
  549898
  545934
  585814
GH115
  231910
GH125
  450082
  595595
GH128
  514988
  535751
GH131
  547715
  686808
GH132
  398340
GH140
  653150
  653149
GH142
  637776
GH152
  658433
GH154
  73303
GHnc
  610435
  617896
  549124
  582789
  534917
  71781
  604915
GT1
  633359
  535638
  674057
  619397
  605035
  613972
GT2
  654383
  593509
  685109
  295862
  543758
  631251
  51198
  630557
  653451
  643893
  615633
  588056
  684738
  631250
  424741
GT3
  144240
GT4
  543641
  608362
  664126
  671960
GT8
  342888
  94803
  190879
  657000
GT15
  262684
  541198
  633783
GT20
  547135
  608153
  656444
GT21
  192084
GT22
  608845
  535947
  323188
  463793
GT24
  306925
GT32
  618834
  122677
GT33
  312846
GT34
  228426
  67227
  2686
GT35
  382267
GT39
  121766
  604099
  281031
GT41
  535614
GT48
  635382
GT50
  91367
GT57
  621677
  59648
GT58
  541704
GT59
  464574
  596264
GT62
  627369
  456045
  613242
GT66
  607933
GT69
  550556
  443115
GT76
  260727
GT90
  654527
  597948
  540006
GTnc
  471404
  534159
  392667
  596424
  609546
  98381
  81244
  261442
  273564
  533892
  653348
  681311
  538641
  345255
  192293
  352509
PL1
  536646
  427344
  547239
PL3
  670258
  86849
  536560
PL4
  570646
  74757
CE1
  597884
  548853
CE5
  573416
  547524
  133321
  90444
CE8
  74040
  631246
  109927
CE9
  540832
  284349
CE12
  656228
  354640
CE16
  166141
  658294
  627150
AA1
  130791
  679363
  533829
  676944
  634944
  653806
  546240
  551161
  12197
  615369
  593127
  683912
  550618
AA2
  424467
  620984
  87936
  427515
AA3
  271890
  202978
  267787
  328281
  112179
  104894
  540818
  550260
  522045
  423170
  678287
  125406
  109421
  687472
AA4
  651003
AA5
  348402
  634931
AA6
  607976
AA7
  618765
  308603
AA8+AA3
  193839
  546697
AA9
  13722
  661
  633944
  199046
  626523
  656484
  632633
AA9+CBM1
  654323
  539215
AA11
  443567
  377629
  144344
  546589
  668087
AA16
  621352
CBM18+CBM18
  273617
CBM18+CBM18+AA1
  604731
CBM18+CBM18+AA7
  262484
CBM18+CBM18+CBM18
  386930
CBM18+CBM18+CBM18+AA5
  246608
CBM18+CBM18+CBM18+CBM18+CBM18+CBM18+CBM18+CBM18+CBM18+CBM18+CBM18+CBM18+CBM18+CBM18+CBM18
  684675
CBM18+CE4+CBM18+CBM18
  549317
CBM18+GH16
  548725
CBM21
  278206
CBM48
  588112
CBM48+GH13
  612394
CBM50
  99714
CBM50+CBM50+CBM50
  516541
CBM52
  596054
  99604
  367995
CBM63
  538802
  427704
CBMnc
  544695

Together, these records describe Phyllosticta citricarpa CBS 141352 v1.0 (Pcit141352).